Organism: Chitinophaga niabensis. Proteins placed by automatic annotation (unreviewed entries).

Sub-pathway: D-ribose 5-phosphate from D-ribulose 5-phosphate (non-oxidative stage)
Step 1 of 1: ribose-5-phosphate isomerase (EC 5.3.1.6). Genes: rpiA (SAMN04488055_0309, A0A1N6D5R2)
  aldehydo-D-ribose 5-phosphate = D-ribulose 5-phosphate [RHEA:14657]

Sub-pathway: D-ribulose 5-phosphate from D-glucose 6-phosphate (oxidative stage)
Step 1 of 3: glucose-6-phosphate dehydrogenase (NADP(+)) (EC 1.1.1.49); glucose-6-phosphate dehydrogenase [NAD(P)(+)] (EC 1.1.1.363). Genes: zwf (SAMN04488055_5241, A0A1N6K7F7)
  D-glucose 6-phosphate + NADP(+) = 6-phospho-D-glucono-1,5-lactone + NADPH + H(+) [RHEA:15841]
Step 2 of 3: 6-phosphogluconolactonase (EC 3.1.1.31). Genes: pgl (SAMN04488055_5242, A0A1N6K838)
  6-phospho-D-glucono-1,5-lactone + H2O = 6-phospho-D-gluconate + H(+) [RHEA:12556]
Step 3 of 3: phosphogluconate dehydrogenase (NADP(+)-dependent, decarboxylating) (EC 1.1.1.44). Genes: SAMN04488055_5240 (A0A1N6K7F3)
  6-phospho-D-gluconate + NADP(+) = D-ribulose 5-phosphate + CO2 + NADPH [RHEA:10116]

Pathway: pentose phosphate pathway (carbohydrate degradation) in Chitinophaga niabensis.
